# beta-Lactam resistance - Staphylococcus simulans
KEGG pathway ssif01501
Organism: Staphylococcus simulans (Prokaryotes > Bacteria > Bacilli > Staphylococcus)
Projected from a reference pathway through KEGG orthologs, so not all of it need apply to this organism.
Class: Human Diseases > Drug resistance: antimicrobial

Interactions and regulation (reference wiring, genes placed by orthology)
* Key: -> activation, -| inhibition, => induced expression, =| repressed expression, --- binding, -+- dissociation, ..> indirect effect, -/- lost interaction, ... state change.
* beta-Lactam antibiotics -| AL483_06015 [pbpA]; AL483_04510 [mrcA]; AL483_04060 [pbp3]; AL483_08390 [abcA]
* beta-Lactam antibiotics -> AL483_07020 [oppA] group (AL483_07020 [oppA], AL483_07040 [oppB], AL483_07035 [oppC], AL483_07030 [oppD], AL483_07025 [oppF]) (indirect effect)
* beta-Lactam antibiotics -> blaR1
* blaR1 -| blaI

Genes
* AL483_07020: peptide ABC transporter substrate-binding protein [K15580]
* AL483_07040: ABC transporter permease [K15581]
* AL483_07035: ABC transporter permease [K15582]
* AL483_07030: ABC transporter ATP-binding protein [K15583]
* AL483_07025: ABC transporter ATP-binding protein [K10823]
* blaR1 (AL483_02320): beta-lactam sensor/signal transducer BlaR1 [K02172]
* blaI (AL483_02325): penicillinase repressor BlaI [K02171]
* AL483_02315: penicillin-hydrolyzing class
* AL483_08390: ABC transporter ATP-binding protein [K18104; EC 7.6.2.2]
* AL483_06015: PASTA domain-containing protein [K12552; EC 3.4.-.-]
* AL483_04060: penicillin-binding protein 2 [K12553; EC 3.4.-.-]
* AL483_04510: penicillin-binding protein [K05366; EC 2.4.99.28, 3.4.16.4]

Modules complete in this genome
* beta-Lactam resistance, Bla system (M00627)
